Exopolysaccharide biosynthesis - Agathobaculum sp. NTUH-O15-33
KEGG pathway agat00543
Organism: Agathobaculum sp. NTUH-O15-33 (Prokaryotes > Bacteria > Clostridia > Agathobaculum)
Projected from a reference pathway through KEGG orthologs, so not all of it need apply to this organism.
Class: Metabolism > Glycan biosynthesis and metabolism

Extracellular polysaccharides or exopolysaccharides (EPS) are diverse macromolecules synthesized by microorganisms and secreted into the surrounding environment. Major parts of biofilms for bacterial communities are formed by exopolysaccharides, such as colonic acid, alginate, Psl polysaccharide, poly-N-acetyl-glucosamine and vibrio polysaccharide. Other examples of EPSs include amylovoran and stewartan in plant-pathogenic bacteria, as well as industrially used xanthan.

Genes:
epsC (RWV98_18205): serine O-acetyltransferase EpsC [K00640; EC 2.3.1.30]
RWV98_09455: MraY family glycosyltransferase [K02851; EC 2.7.8.33, 2.7.8.35]
